7-cyano-7-deazaguanine biosynthesis in Aporhodopirellula rubra

Class: Purine metabolism. Proteins placed by automatic annotation (unreviewed entries).

Member: 6-carboxytetrahydropterin synthase (EC 4.1.2.50). Genes: FHS27_002448 (A0A7W5DY24), FHS27_003336 (A0A7W5DZP7)
  7,8-dihydroneopterin 3'-triphosphate + H2O = 6-carboxy-5,6,7,8-tetrahydropterin + triphosphate + acetaldehyde + 2 H(+) [RHEA:27966]
Member: 7-carboxy-7-deazaguanine synthase (EC 4.3.99.3). Genes: queE (FHS27_002284, A0A7W5DXR7)
  6-carboxy-5,6,7,8-tetrahydropterin + H(+) = 7-carboxy-7-carbaguanine + NH4(+) [RHEA:27974]
Member: 7-cyano-7-deazaguanine synthase (EC 6.3.4.20). Genes: queC (FHS27_002249, A0A7W5H5Z5)
  7-carboxy-7-carbaguanine + NH4(+) + 2 ATP = 7-cyano-7-carbaguanine + 2 AMP + 2 diphosphate + 2 H(+) [RHEA:27982]
